Oxidative phosphorylation in Pseudomonas vancouverensis

Class: Energy metabolism. Proteins placed by automatic annotation (unreviewed entries).

Member: cytochrome-c oxidase (EC 7.1.1.9). Genes: ccoN (EIY72_19670, A0A1H2MPP6), ccoN (EIY72_19690, A0A1H2MR52), ccoN (EIY72_12070, A0A1H2NL57), ctaD (EIY72_07365, A0A1H2PD83)
  4 Fe(II)-[cytochrome c] + O2 + 8 H(+)(in) = 4 Fe(III)-[cytochrome c] + 2 H2O + 4 H(+)(out) [RHEA:11436]
Other members. Genes: ccoP (EIY72_19685, A0A1H2MPU8), ccoP (EIY72_19705, A0A1H2MPZ7)
